Pathway: Ether lipid metabolism - Alkalimarinus alittae
KEGG pathway alkm00565
Organism: Alkalimarinus alittae (Prokaryotes > Bacteria > other Gammaproteobacteria > Alkalimarinus)
Projected from a reference pathway through KEGG orthologs, so not all of it need apply to this organism.
Class: Metabolism > Lipid metabolism

Reactions:
  Acylglycerone phosphate => O-Alkylglycerone phosphate. Acylglycerone phosphate + Long-chain alcohol <=> O-Alkylglycerone phosphate + Long-chain acid anion (R04311, EC 2.5.1.26). Catalysed by alkyldihydroxyacetonephosphate synthase: NKI27_06630.

Other genes on the map:
  NKI27_18905: phospholipase
